nonaprenyl diphosphate biosynthesis

Organism: Brachypodium distachyon
Source: BrachyCyc Gramene table (computationally predicted pathway/genome database)
The source copy stores no step order; order and directions below are inferred from shared metabolites.

Identifier: PWY-5805
Synonyms: solanesyl diphosphate biosynthesis; solanesyl pyrophosphate biosynthesis
Pathway class: All-trans Polyprenyl Diphosphate Biosynthesis
Linked pathways: all-trans-nonaprenyl diphosphate -> demethylmenaquinol-9 biosynthesis; all-trans-nonaprenyl diphosphate -> demethylmenaquinol-9 biosynthesis
Evidence in the reference record: experimental

Summary (from the reference record of this pathway):
Summary from MetaCyc: Isoprenoids are among the most diverse and widely distributed natural compounds. They include both essential products (sterols, quinones, prenylated proteins, chlorophylls) and secondary metabolites (plant terpenoids and hormones) [PMID 15024605]. In this pathway geranyl diphosphate and multiple units of isopentenyl diphosphate (IPP) undergo a series of polymerizations to form a polyisoprenoid chain of nine units, known as all-trans-nonaprenyl diphosphate or solanesyl diphosphate. The sequential addition of isoprenyl units to geranyl diphosphate is performed by polyprenyl diphosphate synthase enzymes such as the Rhodobacter capsulatus enzyme solanesyl diphosphate synthase. Isoprenoid units are added to a maximal length that is determined by the specific enzyme. Most organisms generate polyprenyl chains of predominantly one length. Once completed, the polyprenyl chain is incorporated into other molecules, such as quinones. On the other hand, the enzyme that attaches the polyprenyl chain to the quinone precursor molecule does not have a preference towards a particular length. Thus, the length of the polyprenyl chain in the mature quinone molecule is determined by the predominant polyprenyl diphosphate synthase enzyme of the organism. Quinones with nine isoprenyl units in the side chains are very common. They are the predominant form of plastoquinones, found in green plants and cyanobacteria, and are the major quinones in some large Gram-negative and Gram-positive genera, including the Pseudomonads and the Streptococci. For a review detailing the distribution of polyprenyl chain length in different bacteria, see [PMID 7022156]. Nine-isoprenyl quinones are also found in many animals, including the rat.

Reactions in order:
1. (2E,6E)-farnesyl diphosphate + 3-methylbut-3-en-1-yl diphosphate => geranylgeranyl diphosphate + diphosphate (EC 2.5.1.29; FARNESYLTRANSTRANSFERASE-RXN)
   enzyme: cyanelle, encoded by BRADI4G39197, BRADI2G15307
   enzyme: protein amino acid prenylation, encoded by BRADI3G50550, BRADI4G35120
   enzyme: catalytic activity, encoded by BRADI2G49200
   enzyme: unnamed (annotated "isoprenoid biosynthetic process"), encoded by BRADI2G08730, BRADI3G51245, BRADI1G23510
2. 3-methylbut-3-en-1-yl diphosphate + geranylgeranyl diphosphate => all-trans-pentaprenyl diphosphate + diphosphate (EC 2.5.1.81; RXN-8813)
   enzyme: unnamed (annotated "isoprenoid biosynthetic process"), encoded by BRADI1G23510
3. (2E,6E)-farnesyl diphosphate + 5 3-methylbut-3-en-1-yl diphosphate => all-trans-octaprenyl diphosphate + 5 diphosphate (EC 2.5.1.90; RXN-8992)
   enzyme: cyanelle, encoded by BRADI4G39197, BRADI2G15307
4. geranyl diphosphate + 7 3-methylbut-3-en-1-yl diphosphate => all-trans-nonaprenyl diphosphate + 7 diphosphate (EC 2.5.1.84; TRANS-OCTAPRENYLTRANSTRANSFERASE-RXN)
   enzyme: cyanelle, encoded by BRADI4G39197, BRADI2G15307
5. (2E,6E)-farnesyl diphosphate + 4 3-methylbut-3-en-1-yl diphosphate => all-trans-heptaprenyl diphosphate + 4 diphosphate (EC 2.5.1.30; TRANS-HEXAPRENYLTRANSTRANSFERASE-RXN)
   enzyme: unnamed (annotated "isoprenoid biosynthetic process"), encoded by BRADI1G23510
6. (2E,6E)-farnesyl diphosphate + 3 3-methylbut-3-en-1-yl diphosphate => all-trans-hexaprenyl diphosphate + 3 diphosphate (EC 2.5.1.83; TRANS-PENTAPRENYLTRANSFERASE-RXN)
   enzyme: unnamed (annotated "isoprenoid biosynthetic process"), encoded by BRADI1G23510

Genes (8): BRADI4G39197, BRADI3G50550, BRADI2G49200, BRADI2G08730, BRADI4G35120, BRADI3G51245, BRADI1G23510, BRADI2G15307
